Cell cycle organisation > DNA replication > preinitiation > origin recognition complex > component ORC5
Schrenkiella parvula, MapMan bin assignment (PLAZA 5.0)

Identifier: 13.2.1.1.5
Parent bin: Cell cycle organisation > DNA replication > preinitiation > origin recognition complex

Genes assigned to this bin (1):
- Sp5g05460
